Organism: Lonicera japonica
Source: MapMan bin assignment (PLAZA 5.0)

ALA-ALIS flippase complex (20):
Lj3A940T62 Lj5A41T70 Lj9A433T98 Lj2C511T3 Lj2P602T21 Lj6A769T89 Lj8C560G4 Lj2C321G7 Lj7A593G46 Lj3C1045G1 Lj2A10T41 Lj9A520G86 Lj3A1023T53 Lj4C851T8 Lj7A494T49 Lj1A1141T75 Lj2C58G11 Lj4A844G58 Lj4C251G3 Lj3A940T61

Scramblase (3):
Lj1C1032G6, Lj2A621G40, Lj3A801T16

MapMan bin: Lipid metabolism > lipid trafficking > endoplasmic reticulum-plastid lipid transfer > phospholipid transverse translocation
Identifier: 5.8.2.1
Parent bin: Lipid metabolism > lipid trafficking > endoplasmic reticulum-plastid lipid transfer
Child terms with annotated genes: Lipid metabolism > lipid trafficking > endoplasmic reticulum-plastid lipid transfer > phospholipid transverse translocation > ALA-ALIS flippase complex (20); Lipid metabolism > lipid trafficking > endoplasmic reticulum-plastid lipid transfer > phospholipid transverse translocation > phospholipid scramblase (3)
